XMP biosynthesis via de novo pathway in Fodinibius roseus

Class: Purine metabolism. Proteins placed by automatic annotation (unreviewed entries).

Sub-pathway: XMP from IMP
Step 1 of 1: IMP dehydrogenase (EC 1.1.1.205). Genes: guaB (SAMN05443144_10555, A0A1M4YG92)
  IMP + NAD(+) + H2O = XMP + NADH + H(+) [RHEA:11708]
